Methionine biosynthesis in Candidatus Sumerlaea chitinivorans

Genome GCA_003290465.1 (Other_Bacteria); 7 of 10 orthologous groups present.

- ThrA, Homoserine dehydrogenase (COG0460; EC 1.1.1.3): BRCON_1834 (AXA36611.1, 434 aa)
  (1) L-homoserine + NAD(+) = L-aspartate 4-semialdehyde + NADH + H(+). (2) L-homoserine + NADP(+) = L-aspartate 4-semialdehyde + NADPH + H(+)
- MetC, Cystathionine gamma-synthase (COG0626; EC 2.5.1.48): BRCON_1287 (AXA36064.1, 392 aa)
  O-succinyl-L-homoserine + L-cysteine = L,L-cystathionine + succinate + H(+)
- MET2, Homoserine O-acetyltransferase (COG2021; EC 2.3.1.31): BRCON_0173 (AXA34950.1, 405 aa)
  L-homoserine + acetyl-CoA = O-acetyl-L-homoserine + CoA
- MET17, O-acetylhomoserine sulfhydrylase (COG2873; EC 2.5.1.49): BRCON_0172 (AXA34949.1, 436 aa)
  O-acetyl-L-homoserine + methanethiol = L-methionine + acetate + H(+)
- MetH1, Methionine synthase I (cobalamin-dependent), methyltransferase domain (COG0646; EC 2.1.1.13): BRCON_1186 (AXA35963.1, 1231 aa), BRCON_1301 (AXA36078.1, 299 aa)
  (6S)-5-methyl-5,6,7,8-tetrahydrofolate + L-homocysteine = (6S)-5,6,7,8-tetrahydrofolate + L-methionine
- MetH2, Methionine synthase I, cobalamin-binding domain (COG1410; EC 2.1.1.13): BRCON_1186 (AXA35963.1, 1231 aa)
  (6S)-5-methyl-5,6,7,8-tetrahydrofolate + L-homocysteine = (6S)-5,6,7,8-tetrahydrofolate + L-methionine
- MetK, S-adenosylmethionine synthetase (COG0192; EC 2.5.1.6): BRCON_2058 (AXA36835.1, 388 aa)
  L-methionine + ATP + H2O = S-adenosyl-L-methionine + phosphate + diphosphate
Not found in this genome: MetA (COG1897), MetE (COG0620), MetK2 (COG1812)
